Protein glycosylation in Cochlearius cochlearius

Class: Protein modification. Proteins placed by automatic annotation (unreviewed entries).

Member: alpha-1,3-mannosyl-glycoprotein 2-beta-N-acetylglucosaminyltransferase (EC 2.4.1.101). Genes: Mgat1 (COCCOC_R14820, A0A7K8Q2R2)
  N(4)-(alpha-D-Man-(1->3)-[alpha-D-Man-(1->3)-[alpha-D-Man-(1->6)]-alpha-D-Man-(1->6)]-beta-D-Man-(1->4)-beta-D-GlcNAc-(1->4)-beta-D-GlcNAc)-L-asparaginyl-[protein] (N-glucan mannose isomer 5A1,2) + UDP-N-acetyl-alpha-D-glucosamine = N(4)-{beta-D-GlcNAc-(1->2)-alpha-D-Man-(1->3)-[alpha-D-Man-(1->3)-[alpha-D-Man-(1->6)]-alpha-D-Man-(1->6)]-beta-D-Man-(1->4)-beta-D-GlcNAc-(1->4)-beta-D-GlcNAc}-L-asparaginyl-[protein] + UDP + H(+) [RHEA:11456]
Member: alpha-1,6-mannosyl-glycoprotein 2-beta-N-acetylglucosaminyltransferase (EC 2.4.1.143). Genes: Mgat2 (COCCOC_R14742, A0A7K8PAK5)
  an N(4)-{beta-D-GlcNAc-(1->2)-alpha-D-Man-(1->3)-[alpha-D-Man-(1->6)]-beta-D-Man-(1->4)-beta-D-GlcNAc-(1->4)-beta-D-GlcNAc}-L-asparaginyl-[protein] + UDP-N-acetyl-alpha-D-glucosamine = N(4)-{beta-D-GlcNAc-(1->2)-alpha-D-Man-(1->3)-[beta-D-GlcNAc-(1->2)-alpha-D-Man-(1->6)]-beta-D-Man-(1->4)-beta-D-GlcNAc-(1->4)-beta-D-GlcNAc}-L-asparaginyl-[protein] + UDP + H(+) [RHEA:12941]
Member: glycoprotein 6-alpha-L-fucosyltransferase (EC 2.4.1.68). Genes: Fut8 (COCCOC_R12023, A0A7K8PB19)
  N(4)-{beta-D-GlcNAc-(1->2)-alpha-D-Man-(1->3)-[beta-D-GlcNAc-(1->2)-alpha-D-Man-(1->6)]-beta-D-Man-(1->4)-beta-D-GlcNAc-(1->4)-beta-D-GlcNAc}-L-asparaginyl-[protein] + GDP-beta-L-fucose = an N(4)-{beta-D-GlcNAc-(1->2)-alpha-D-Man-(1->3)-[beta-D-GlcNAc-(1->2)-alpha-D-Man-(1->6)]-beta-D-Man-(1->4)-beta-D-GlcNAc-(1->4)-[alpha-L-Fuc-(1->6)]-beta-D-GlcNAc}-L-asparaginyl-[protein] + GDP + H(+) [RHEA:12985]
Member: UDP-N-acetylglucosamine--dolichyl-phosphate N-acetylglucosaminephosphotransferase (EC 2.7.8.15). Genes: Dpagt1 (COCCOC_R13669, A0A7K8PJN4)
  a di-trans,poly-cis-dolichyl phosphate + UDP-N-acetyl-alpha-D-glucosamine = an N-acetyl-alpha-D-glucosaminyl-diphospho-di-trans,poly-cis-dolichol + UMP [RHEA:13289]
Member: dolichyldiphosphatase (EC 3.6.1.43). Genes: Dolpp1 (COCCOC_R12044, A0A7K8PE01)
  a di-trans,poly-cis-dolichyl diphosphate + H2O = a di-trans,poly-cis-dolichyl phosphate + phosphate + H(+) [RHEA:14385]
Member: xylosylprotein 4-beta-galactosyltransferase (EC 2.4.1.133). Genes: B4galt7 (COCCOC_R05899, A0A7K8NYZ4)
  3-O-(beta-D-xylosyl)-L-seryl-[protein] + UDP-alpha-D-galactose = 3-O-(beta-D-galactosyl-(1->4)-beta-D-xylosyl)-L-seryl-[protein] + UDP + H(+) [RHEA:15297]
Member: N-acetylgalactosaminide beta-1,3-galactosyltransferase (EC 2.4.1.122). Genes: C1galt1 (COCCOC_R14216, A0A7K8PC34)
  an N-acetyl-alpha-D-galactosaminyl derivative + UDP-alpha-D-galactose = a beta-D-galactosyl-(1->3)-N-acetyl-alpha-D-galactosaminyl derivative + UDP + H(+) [RHEA:15621]
Member: alpha-1,6-mannosyl-glycoprotein 6-beta-N-acetylglucosaminyltransferase (EC 2.4.1.155). Genes: Mgat5_1 (COCCOC_R03692, A0A7K8P5G3), Mgat5b (COCCOC_R11588, A0A7K8PVA2)
  N(4)-{beta-D-GlcNAc-(1->2)-[beta-D-GlcNAc-(1->4)]-alpha-D-Man-(1->3)-[beta-D-GlcNAc-(1->2)-alpha-D-Man-(1->6)]-beta-D-Man-(1->4)-beta-D-GlcNAc-(1->4)-beta-D-GlcNAc}-L-asparaginyl-[protein] + UDP-N-acetyl-alpha-D-glucosamine = N(4)-{beta-D-GlcNAc-(1->2)-[beta-D-GlcNAc-(1->4)]-alpha-D-Man-(1->3)-[beta-D-GlcNAc-(1->2)-[beta-D-GlcNAc-(1->6)]-alpha-D-Man-(1->6)]-beta-D-Man-(1->4)-beta-D-GlcNAc-(1->4)-beta-D-GlcNAc}-L-asparaginyl-[protein] + UDP + H(+) [RHEA:16921]
Member: dolichyl-phosphate-mannose--protein mannosyltransferase (EC 2.4.1.109). Genes: Pomt1 (COCCOC_R12068, A0A7K8PDY8)
  a di-trans,poly-cis-dolichyl beta-D-mannosyl phosphate + L-seryl-[protein] = 3-O-(alpha-D-mannosyl)-L-seryl-[protein] + a di-trans,poly-cis-dolichyl phosphate + H(+) [RHEA:17377]
  a di-trans,poly-cis-dolichyl beta-D-mannosyl phosphate + L-threonyl-[protein] = 3-O-(alpha-D-mannosyl)-L-threonyl-[protein] + a di-trans,poly-cis-dolichyl phosphate + H(+) [RHEA:53396]
Member: N-acetyllactosamine synthase (EC 2.4.1.90). Genes: B4galt4 (COCCOC_R09348, A0A7K8P455), B4galt2 (COCCOC_R02023, A0A7K8P914), B4galt1 (COCCOC_R11595, A0A7K8PR96)
  N-acetyl-D-glucosamine + UDP-alpha-D-galactose = beta-D-galactosyl-(1->4)-N-acetyl-D-glucosamine + UDP + H(+) [RHEA:17745]
Member: dolichyl-phosphate beta-D-mannosyltransferase (EC 2.4.1.83). Genes: Dpm1 (COCCOC_R08986, A0A7K8NZB0)
  a di-trans,poly-cis-dolichyl phosphate + GDP-alpha-D-mannose = a di-trans,poly-cis-dolichyl beta-D-mannosyl phosphate + GDP [RHEA:21184]
Member: dolichyl-diphosphooligosaccharide--protein glycotransferase (EC 2.4.99.18). Genes: Stt3b (COCCOC_R12618, A0A7K8PAZ9), Stt3a (COCCOC_R02517, A0A7K8Q0Q0)
  a di-trans,poly-cis-dolichyl diphosphooligosaccharide + L-asparaginyl-[protein] = N(4)-(oligosaccharide-(1->4)-N-acetyl-beta-D-glucosaminyl-(1->4)-N-acetyl-beta-D-glucosaminyl)-L-asparaginyl-[protein] + a di-trans,poly-cis-dolichyl diphosphate + H(+) [RHEA:22980]
Member: galactosylgalactosylxylosylprotein 3-beta-glucuronosyltransferase (EC 2.4.1.135). Genes: B3gat1_0 (COCCOC_R06016, A0A7K8P2N1), B3gat1_1 (COCCOC_R13611, A0A7K8P5C1), B3gat2 (COCCOC_R02854, A0A7K8PPF3)
  3-O-(beta-D-galactosyl-(1->3)-beta-D-galactosyl-(1->4)-beta-D-xylosyl)-L-seryl-[protein] + UDP-alpha-D-glucuronate = 3-O-(beta-D-GlcA-(1->3)-beta-D-Gal-(1->3)-beta-D-Gal-(1->4)-beta-D-Xyl)-L-seryl-[protein] + UDP + H(+) [RHEA:24168]
Member: GDP-Man:Man1GlcNAc2-PP-dolichol alpha-1,3-mannosyltransferase (EC 2.4.1.132); GDP-Man:Man2GlcNAc2-PP-dolichol alpha-1,6-mannosyltransferase (EC 2.4.1.257). Genes: Alg2 (COCCOC_R13100, A0A7K8PMR9)
  a beta-D-Man-(1->4)-beta-D-GlcNAc-(1->4)-alpha-D-GlcNAc-diphospho-di-trans,poly-cis-dolichol + GDP-alpha-D-mannose = an alpha-D-Man-(1->3)-beta-D-Man-(1->4)-beta-D-GlcNAc-(1->4)-alpha-D-GlcNAc-diphospho-di-trans,poly-cis-dolichol + GDP + H(+) [RHEA:29515]
  an alpha-D-Man-(1->3)-beta-D-Man-(1->4)-beta-D-GlcNAc-(1->4)-alpha-D-GlcNAc-diphospho-di-trans,poly-cis-dolichol + GDP-alpha-D-mannose = an alpha-D-Man-(1->3)-[alpha-D-Man-(1->6)]-beta-D-Man-(1->4)-beta-D-GlcNAc-(1->4)-alpha-D-GlcNAc-diphospho-di-trans,poly-cis-dolichol + GDP + H(+) [RHEA:29519]
  a beta-D-Man-(1->4)-beta-D-GlcNAc-(1->4)-alpha-D-GlcNAc-diphospho-di-trans,poly-cis-dolichol + GDP-alpha-D-mannose = an alpha-D-Man-(1->6)-beta-D-Man-(1->4)-beta-D-GlcNAc-(1->4)-alpha-D-GlcNAc-diphospho-di-trans,poly-cis-dolichol + GDP + H(+) [RHEA:79023]
  an alpha-D-Man-(1->6)-beta-D-Man-(1->4)-beta-D-GlcNAc-(1->4)-alpha-D-GlcNAc-diphospho-di-trans,poly-cis-dolichol + GDP-alpha-D-mannose = an alpha-D-Man-(1->3)-[alpha-D-Man-(1->6)]-beta-D-Man-(1->4)-beta-D-GlcNAc-(1->4)-alpha-D-GlcNAc-diphospho-di-trans,poly-cis-dolichol + GDP + H(+) [RHEA:79027]
Member: GDP-Man:Man3GlcNAc2-PP-dolichol alpha-1,2-mannosyltransferase (EC 2.4.1.131). Genes: Alg11 (COCCOC_R03839, A0A7K8PG40)
  an alpha-D-Man-(1->3)-[alpha-D-Man-(1->6)]-beta-D-Man-(1->4)-beta-D-GlcNAc-(1->4)-alpha-D-GlcNAc-diphospho-di-trans,poly-cis-dolichol + 2 GDP-alpha-D-mannose = an alpha-D-Man-(1->2)-alpha-D-Man-(1->2)-alpha-D-Man-(1->3)-[alpha-D-Man-(1->6)]-beta-D-Man-(1->4)-beta-D-GlcNAc-(1->4)-alpha-D-GlcNAc-diphospho-di-trans,poly-cis-dolichol + 2 GDP + 2 H(+) [RHEA:29523]
Member: dolichyl-P-Man:Man5GlcNAc2-PP-dolichol alpha-1,3-mannosyltransferase (EC 2.4.1.258). Genes: Alg3 (COCCOC_R02166, A0A7K8PW99)
  an alpha-D-Man-(1->2)-alpha-D-Man-(1->2)-alpha-D-Man-(1->3)-[alpha-D-Man-(1->6)]-beta-D-Man-(1->4)-beta-D-GlcNAc-(1->4)-alpha-D-GlcNAc-diphospho-di-trans,poly-cis-dolichol + a di-trans,poly-cis-dolichyl beta-D-mannosyl phosphate = an alpha-D-Man-(1->2)-alpha-D-Man-(1->2)-alpha-D-Man-(1->3)-[alpha-D-Man-(1->3)-alpha-D-Man-(1->6)]-beta-D-Man-(1->4)-beta-D-GlcNAc-(1->4)-alpha-D-GlcNAc-diphospho-di-trans,poly-cis-dolichol + a di-trans,poly-cis-dolichyl phosphate + H(+) [RHEA:29527]
Member: dolichyl-P-Man:Man7GlcNAc2-PP-dolichol alpha-1,6-mannosyltransferase (EC 2.4.1.260). Genes: Alg12 (COCCOC_R10705, A0A7K8PKH2)
  an alpha-D-Man-(1->2)-alpha-D-Man-(1->2)-alpha-D-Man-(1->3)-[alpha-D-Man-(1->2)-alpha-D-Man-(1->3)-alpha-D-Man-(1->6)]-beta-D-Man-(1->4)-beta-D-GlcNAc-(1->4)-alpha-D-GlcNAc-diphospho-di-trans,poly-cis-dolichol + a di-trans,poly-cis-dolichyl beta-D-mannosyl phosphate = an alpha-D-Man-(1->2)-alpha-D-Man-(1->2)-alpha-D-Man-(1->3)-[alpha-D-Man-(1->2)-alpha-D-Man-(1->3)-[alpha-D-Man-(1->6)]-alpha-D-Man-(1->6)]-beta-D-Man-(1->4)-beta-D-GlcNAc-(1->4)-alpha-D-GlcNAc-diphospho-di-trans,poly-cis-dolichol + a di-trans,poly-cis-dolichyl phosphate + H(+) [RHEA:29535]
Member: dolichyl-P-Glc:Man9GlcNAc2-PP-dolichol alpha-1,3-glucosyltransferase (EC 2.4.1.267). Genes: Alg6 (COCCOC_R10037, A0A7K8PUL2)
  an alpha-D-Man-(1->2)-alpha-D-Man-(1->2)-alpha-D-Man-(1->3)-[alpha-D-Man-(1->2)-alpha-D-Man-(1->3)-[alpha-D-Man-(1->2)-alpha-D-Man-(1->6)]-alpha-D-Man-(1->6)]-beta-D-Man-(1->4)-beta-D-GlcNAc-(1->4)-alpha-D-GlcNAc-diphospho-di-trans,poly-cis-dolichol + a di-trans,poly-cis-dolichyl beta-D-glucosyl phosphate = an alpha-D-Glc-(1->3)-alpha-D-Man-(1->2)-alpha-D-Man-(1->2)-alpha-D-Man-(1->3)-[alpha-D-Man-(1->2)-alpha-D-Man-(1->3)-[alpha-D-Man-(1->2)-alpha-D-Man-(1->6)]-alpha-D-Man-(1->6)]-beta-D-Man-(1->4)-beta-D-GlcNAc-(1->4)-alpha-D-GlcNAc-diphospho-di-trans,poly-cis-dolichol + a di-trans,poly-cis-dolichyl phosphate + H(+) [RHEA:30635]
Member: glucosylceramide beta-1,4-galactosyltransferase (EC 2.4.1.274). Genes: B4galt5 (COCCOC_R08985, A0A7K8P0U6), B4galt6 (COCCOC_R14004, A0A7K8P5Y1)
  a beta-D-glucosyl-(1<->1')-N-acylsphing-4-enine + UDP-alpha-D-galactose = a beta-D-Gal-(1->4)-beta-D-Glc-(1<->1)-Cer(d18:1(4E)) + UDP + H(+) [RHEA:31495]
Member: protein O-mannose beta-1,4-N-acetylglucosaminyltransferase (EC 2.4.1.312). Genes: Pomgnt2 (COCCOC_R12622, A0A7K8P9R7)
  3-O-(alpha-D-mannosyl)-L-threonyl-[protein] + UDP-N-acetyl-alpha-D-glucosamine = 3-O-(N-acetyl-beta-D-glucosaminyl-(1->4)-alpha-D-mannosyl)-L-threonyl-[protein] + UDP + H(+) [RHEA:37663]
Member: polypeptide N-acetylgalactosaminyltransferase (EC 2.4.1.41). Genes: Galnt16 (COCCOC_R04874, A0A7K8P7H3), Galnt10 (COCCOC_R00037, A0A7K8P7K9), Galnt14 (COCCOC_R03314, A0A7K8PAR1), Galnt2 (COCCOC_R12612, A0A7K8PD89), Galnt11 (COCCOC_R04671, A0A7K8PFE0), Galntl6 (COCCOC_R11666, A0A7K8PS79), Galnt7 (COCCOC_R11668, A0A7K8PUC0), Galnt3 (COCCOC_R12740, A0A7K8PWX6)
  L-threonyl-[protein] + UDP-N-acetyl-alpha-D-galactosamine = a 3-O-[N-acetyl-alpha-D-galactosaminyl]-L-threonyl-[protein] + UDP + H(+) [RHEA:52424]
  L-seryl-[protein] + UDP-N-acetyl-alpha-D-galactosamine = a 3-O-[N-acetyl-alpha-D-galactosaminyl]-L-seryl-[protein] + UDP + H(+) [RHEA:23956]
Member: ditrans,polycis-polyprenyl diphosphate synthase [(2E,6E)-farnesyl diphosphate specific] (EC 2.5.1.87). Genes: Nus1 (COCCOC_R03221, A0A7K8P292)
  n isopentenyl diphosphate + (2E,6E)-farnesyl diphosphate = a di-trans,poly-cis-polyprenyl diphosphate + n diphosphate [RHEA:53008]
Member. Genes: Pomgnt1 (COCCOC_R10457, A0A7K8P0S9)
  3-O-(alpha-D-mannosyl)-L-threonyl-[protein] + UDP-N-acetyl-alpha-D-glucosamine = 3-O-(N-acetyl-beta-D-glucosaminyl-(1->2)-alpha-D-mannosyl)-L-threonyl-[protein] + UDP + H(+) [RHEA:54128]
Member. Genes: Fut7 (COCCOC_R07253, A0A7K8PZ91)
  an N-acetyl-alpha-neuraminyl-(2->3)-beta-D-galactosyl-(1->4)-N-acetyl-beta-D-glucosaminyl derivative + GDP-beta-L-fucose = an alpha-Neu5Ac-(2->3)-beta-D-Gal-(1->4)-[alpha-L-Fuc-(1->3)]-beta-D-GlcNAc derivative + GDP + H(+) [RHEA:56076]
Member: 4-galactosyl-N-acetylglucosaminide 3-alpha-L-fucosyltransferase (EC 2.4.1.152); 3-galactosyl-N-acetylglucosaminide 4-alpha-L-fucosyltransferase (EC 2.4.1.65). Genes: Fut6 (COCCOC_R05306, A0A7K8PSA5)
  an N-acetyl-alpha-neuraminyl-(2->3)-beta-D-galactosyl-(1->4)-N-acetyl-beta-D-glucosaminyl derivative + GDP-beta-L-fucose = an alpha-Neu5Ac-(2->3)-beta-D-Gal-(1->4)-[alpha-L-Fuc-(1->3)]-beta-D-GlcNAc derivative + GDP + H(+) [RHEA:56076]
  a beta-D-galactosyl-(1->4)-N-acetyl-beta-D-glucosaminyl derivative + GDP-beta-L-fucose = a beta-D-galactosyl-(1->4)-[alpha-L-fucosyl-(1->3)]-N-acetyl-beta-D-glucosaminyl derivative + GDP + H(+) [RHEA:14257]
  an alpha-Neu5Ac-(2->3)-beta-D-Gal-(1->4)-beta-D-GlcNAc-(1->3)-beta-D-Gal-(1->4)-[alpha-L-Fuc-(1->3)]-beta-D-GlcNAc derivative + GDP-beta-L-fucose = an alpha-Neu5Ac-(2->3)-beta-D-Gal-(1->4)-[alpha-L-Fuc-(1->3)]-beta-D-GlcNAc-(1->3)-beta-D-Gal-(1->4)-[alpha-L-Fuc-(1->3)]-beta-D-GlcNAc derivative + GDP + H(+) [RHEA:52864]
  beta-D-galactosyl-(1->4)-N-acetyl-D-glucosamine + GDP-beta-L-fucose = beta-D-galactosyl-(1->4)-[alpha-L-fucosyl-(1->3)]-N-acetyl-D-glucosamine + GDP + H(+) [RHEA:62824]
  a beta-D-galactosyl-(1->3)-N-acetyl-beta-D-glucosaminyl derivative + GDP-beta-L-fucose = a beta-D-galactosyl-(1->3)-[alpha-L-fucosyl-(1->4)]-N-acetyl-beta-D-glucosaminyl derivative + GDP + H(+) [RHEA:23628]
  an alpha-Neu5Ac-(2->3)-beta-D-Gal-(1->3)-D-GlcNAc derivative + GDP-beta-L-fucose = an alpha-Neu5Ac-(2->3)-beta-D-Gal-(1->3)-[alpha-L-Fuc-(1->4)]-beta-D-GlcNAc derivative + GDP + H(+) [RHEA:62904]
Member: 4-galactosyl-N-acetylglucosaminide 3-alpha-L-fucosyltransferase (EC 2.4.1.152). Genes: Fut9 (COCCOC_R14881, A0A7K8P1Z7)
  an N-acetyl-alpha-neuraminyl-(2->3)-beta-D-galactosyl-(1->4)-N-acetyl-beta-D-glucosaminyl derivative + GDP-beta-L-fucose = an alpha-Neu5Ac-(2->3)-beta-D-Gal-(1->4)-[alpha-L-Fuc-(1->3)]-beta-D-GlcNAc derivative + GDP + H(+) [RHEA:56076]
  a beta-D-galactosyl-(1->4)-N-acetyl-beta-D-glucosaminyl derivative + GDP-beta-L-fucose = a beta-D-galactosyl-(1->4)-[alpha-L-fucosyl-(1->3)]-N-acetyl-beta-D-glucosaminyl derivative + GDP + H(+) [RHEA:14257]
  an alpha-Neu5Ac-(2->3)-beta-D-Gal-(1->4)-beta-D-GlcNAc-(1->3)-beta-D-Gal-(1->4)-beta-D-GlcNAc derivative + GDP-beta-L-fucose = an alpha-Neu5Ac-(2->3)-beta-D-Gal-(1->4)-beta-D-GlcNAc-(1->3)-beta-D-Gal-(1->4)-[alpha-L-Fuc-(1->3)]-beta-D-GlcNAc derivative + GDP + H(+) [RHEA:68044]
  a neolactoside nLc4Cer + GDP-beta-L-fucose = a neolactoside III(3)-alpha-Fuc-nLc4Cer + GDP + H(+) [RHEA:48376]
  beta-D-Gal-(1->4)-beta-D-GlcNAc-(1->3)-beta-D-Gal-(1->4)-D-Glc + GDP-beta-L-fucose = beta-D-Gal-(1->4)-[alpha-L-Fuc-(1->3)]-beta-D-GlcNAc-(1->3)-beta-D-Gal-(1->4)-D-Glc + GDP + H(+) [RHEA:77187]
  an alpha-L-Fuc-(1->2)-beta-D-Gal-(1->4)-beta-D-GlcNAc derivative + GDP-beta-L-fucose = an alpha-L-Fuc-(1->2)-beta-D-Gal-(1->4)-[alpha-L-Fuc-(1->3)]-beta-D-GlcNAc derivative + GDP + H(+) [RHEA:77191]
  alpha-N-glycoloylneuraminosyl-(2->3)-beta-D-galactosyl-(1->4)-N-acetyl-beta-D-glucosaminyl-(1->3)-beta-D-galactosyl-(1->4)-N-acetyl-beta-D-glucosaminyl-(1->3)-beta-D-galactosyl-(1->4)-beta-D-glucosyl-(1<->1')-ceramide + GDP-beta-L-fucose = alpha-N-glycoloylneuraminosyl-(2->3)-beta-D-galactosyl-(1->4)-N-acetyl-beta-D-glucosaminyl-(1->3)-beta-D-galactosyl-(1->4)-[alpha-L-fucosyl-(1->3)]-N-acetyl-beta-D-glucosaminyl-(1->3)-beta-D-galactosyl-(1->4)-beta-D-glucosyl-(1<->1')-ceramide + GDP + H(+) [RHEA:48388]
  alpha-D-galactosyl-(1->3)-beta-D-galactosyl-(1->4)-N-acetyl-beta-D-glucosaminyl-(1->3)-beta-D-galactosyl-(1->4)-beta-D-glucosyl-(1<->1')-ceramide + GDP-beta-L-fucose = a neolactoside IV(3)-alpha-Gal,III(3)-alpha-Fuc-nLc4Cer + GDP + H(+) [RHEA:48380]
Member: 4-galactosyl-N-acetylglucosaminide 3-alpha-L-fucosyltransferase (EC 2.4.1.152). Genes: Fut4 (COCCOC_R00521, A0A7K8P918)
  an N-acetyl-alpha-neuraminyl-(2->3)-beta-D-galactosyl-(1->4)-N-acetyl-beta-D-glucosaminyl derivative + GDP-beta-L-fucose = an alpha-Neu5Ac-(2->3)-beta-D-Gal-(1->4)-[alpha-L-Fuc-(1->3)]-beta-D-GlcNAc derivative + GDP + H(+) [RHEA:56076]
  a beta-D-galactosyl-(1->4)-N-acetyl-beta-D-glucosaminyl derivative + GDP-beta-L-fucose = a beta-D-galactosyl-(1->4)-[alpha-L-fucosyl-(1->3)]-N-acetyl-beta-D-glucosaminyl derivative + GDP + H(+) [RHEA:14257]
  an alpha-Neu5Ac-(2->3)-beta-D-Gal-(1->4)-beta-D-GlcNAc-(1->3)-beta-D-Gal-(1->4)-beta-D-GlcNAc derivative + GDP-beta-L-fucose = an alpha-Neu5Ac-(2->3)-beta-D-Gal-(1->4)-beta-D-GlcNAc-(1->3)-beta-D-Gal-(1->4)-[alpha-L-Fuc-(1->3)]-beta-D-GlcNAc derivative + GDP + H(+) [RHEA:68044]
  an alpha-Neu5Ac-(2->3)-beta-D-Gal-(1->4)-beta-D-GlcNAc6S derivative + GDP-beta-L-fucose = an alpha-Neu5Ac-(2->3)-beta-D-Gal-(1->4)-[alpha-L-Fuc-(1->3)]-beta-D-GlcNAc6S derivative + GDP + H(+) [RHEA:62004]
Member. Genes: Uggt1 (COCCOC_R07962, A0A7K8PLU5)
  N(4)-(alpha-D-Man-(1->2)-alpha-D-Man-(1->2)-alpha-D-Man-(1->3)-[alpha-D-Man-(1->2)-alpha-D-Man-(1->3)-[alpha-D-Man-(1->2)-alpha-D-Man-(1->6)]-alpha-D-Man-(1->6)]-beta-D-Man-(1->4)-beta-D-GlcNAc-(1->4)-beta-D-GlcNAc)-L-asparaginyl-[protein] (N-glucan mannose isomer 9A1,2,3B1,2,3) + UDP-alpha-D-glucose = N(4)-(alpha-D-Glc-(1->3)-alpha-D-Man-(1->2)-alpha-D-Man-(1->2)-alpha-D-Man-(1->3)-[alpha-D-Man-(1->2)-alpha-D-Man-(1->3)-[alpha-D-Man-(1->2)-alpha-D-Man-(1->6)]-alpha-D-Man-(1->6)]-beta-D-Man-(1->4)-beta-D-GlcNAc-(1->4)-beta-D-GlcNAc)-L-asparaginyl-[protein] + UDP + H(+) [RHEA:61304]
Member: peptide-O-fucosyltransferase (EC 2.4.1.221). Genes: Pofut1 (COCCOC_R13806, A0A7K8PWR2)
  L-seryl-[protein] + GDP-beta-L-fucose = 3-O-(alpha-L-fucosyl)-L-seryl-[protein] + GDP + H(+) [RHEA:63644]
  L-threonyl-[protein] + GDP-beta-L-fucose = 3-O-(alpha-L-fucosyl)-L-threonyl-[protein] + GDP + H(+) [RHEA:70491]
Member: peptide-O-fucosyltransferase (EC 2.4.1.221). Genes: Fut11 (COCCOC_R04890, A0A7K8P895), Fut10 (COCCOC_R14113, A0A7K8PG18)
  L-threonyl-[protein] + GDP-beta-L-fucose = 3-O-(alpha-L-fucosyl)-L-threonyl-[protein] + GDP + H(+) [RHEA:70491]
  L-seryl-[protein] + GDP-beta-L-fucose = 3-O-(alpha-L-fucosyl)-L-seryl-[protein] + GDP + H(+) [RHEA:63644]
Member: polyprenal reductase (EC 1.3.1.94); 3-oxo-5alpha-steroid 4-dehydrogenase (NADP(+)) (EC 1.3.1.22). Genes: Srd5a3 (COCCOC_R01988, A0A7K8PBZ8)
  a di-trans,poly-cis-dolichal + NADP(+) = a di-trans,poly-cis-polyprenal + NADPH + H(+) [RHEA:80727]
  androst-4-ene-3,17-dione + NADPH + H(+) = 5alpha-androstan-3,17-dione + NADP(+) [RHEA:50816]
  17beta-hydroxy-5alpha-androstan-3-one + NADP(+) = testosterone + NADPH + H(+) [RHEA:50820]
  a 3-oxo-5alpha-steroid + NADP(+) = a 3-oxo-Delta(4)-steroid + NADPH + H(+) [RHEA:54384]
Other members. Genes: Rpn2 (COCCOC_R08974, A0A7K8NZG3), Galnt9 (COCCOC_R11918, A0A7K8NZP2), Tusc3 (COCCOC_R09199, A0A7K8P045), Magt1 (COCCOC_R10542, A0A7K8P3V3), Ostc (COCCOC_R06225, A0A7K8P3Y0), B4galt3_0 (COCCOC_R13610, A0A7K8P463), Alg8 (COCCOC_R09734, A0A7K8P5F1), Galnt4 (COCCOC_R14726, A0A7K8P6H5), Tmtc3 (COCCOC_R11460, A0A7K8P6T0), Dpm2 (COCCOC_R09550, A0A7K8P6T5), Galnt1 (COCCOC_R14192, A0A7K8PA96), Pomt2 (COCCOC_R03656, A0A7K8PC14), Galnt17 (COCCOC_R10194, A0A7K8PEK7), Galnt8 (COCCOC_R14872, A0A7K8PF72), Ext1 (COCCOC_R11681, A0A7K8PGA6), Tmtc2 (COCCOC_R05719, A0A7K8PGG8), Galnt13 (COCCOC_R02659, A0A7K8PSE6), Alg9 (COCCOC_R08320, A0A7K8PTT4), Tmtc4 (COCCOC_R11841, A0A7K8PUC9), Ddost_1 (COCCOC_R15084, A0A7K8PWC3), Ddost_0 (COCCOC_R11148, A0A7K8PWF4), Rpn1 (COCCOC_R08816, A0A7K8PZR9), Ogt (COCCOC_R11514, A0A7K8Q0R0), Galnt6 (COCCOC_R08718, A0A7K8Q1E9), Dad1 (COCCOC_R05793, A0A7K8Q1W6), Dpm3 (COCCOC_R14933, A0A7K8Q377)
